NAD(+) biosynthesis in Nocardioides zeae

Class: Cofactor biosynthesis. Proteins placed by automatic annotation (unreviewed entries).

Sub-pathway: iminoaspartate from L-aspartate (oxidase route)
Step 1 of 1: L-aspartate oxidase (EC 1.4.3.16). Genes: G3T38_04510 (A0A6P0HGW9)
  L-aspartate + O2 = iminosuccinate + H2O2 [RHEA:25876]

Sub-pathway: nicotinate D-ribonucleotide from nicotinate
Step 1 of 1: nicotinate phosphoribosyltransferase (EC 6.3.4.21). Genes: G3T38_10600 (A0A6P0HJ72)
  5-phospho-alpha-D-ribose 1-diphosphate + nicotinate + ATP + H2O = nicotinate beta-D-ribonucleotide + ADP + phosphate + diphosphate [RHEA:36163]

Sub-pathway: quinolinate from L-kynurenine
Step 2 of 3: kynureninase (EC 3.7.1.3). Genes: G3T38_07515 (A0A6P0HHP6)
  3-hydroxy-L-kynurenine + H2O = 3-hydroxyanthranilate + L-alanine + H(+) [RHEA:25143]
  L-kynurenine + H2O = anthranilate + L-alanine + H(+) [RHEA:16813]
Step 3 of 3: 3-hydroxyanthranilate 3,4-dioxygenase (EC 1.13.11.6). Genes: nbaC (G3T38_02550, A0A6P0HEI0)
  3-hydroxyanthranilate + O2 = (2Z,4Z)-2-amino-3-carboxymuconate 6-semialdehyde [RHEA:17953]

Sub-pathway: quinolinate from iminoaspartate
Step 1 of 1: quinolinate synthase (EC 2.5.1.72). Genes: nadA (G3T38_15290, A0A6P0HLQ4)
  iminosuccinate + dihydroxyacetone phosphate = quinolinate + phosphate + 2 H2O + H(+) [RHEA:25888]

Sub-pathway: nicotinate D-ribonucleotide from quinolinate
Step 1 of 1: nicotinate-nucleotide diphosphorylase (carboxylating) (EC 2.4.2.19). Genes: G3T38_04505 (A0A6P0HFY1)
  nicotinate beta-D-ribonucleotide + CO2 + diphosphate = quinolinate + 5-phospho-alpha-D-ribose 1-diphosphate + 2 H(+) [RHEA:12733]

Sub-pathway: deamido-NAD(+) from nicotinate D-ribonucleotide
Step 1 of 1: nicotinate-nucleotide adenylyltransferase (EC 2.7.7.18). Genes: nadD (G3T38_00590, A0A6P0HD25)
  nicotinate beta-D-ribonucleotide + ATP + H(+) = deamido-NAD(+) + diphosphate [RHEA:22860]

Sub-pathway: NAD(+) from deamido-NAD(+) (L-Gln route)
Step 1 of 1: NAD(+) synthase (glutamine-hydrolyzing) (EC 6.3.5.1). Genes: nadE (G3T38_01495, A0A6P0HDR3)
  deamido-NAD(+) + L-glutamine + ATP + H2O = L-glutamate + AMP + diphosphate + NAD(+) + H(+) [RHEA:24384]
